# Photosynthesis > photophosphorylation > ATP synthase complex > assembly

Organism: Spirodela polyrhiza
Source: MapMan bin assignment (PLAZA 5.0)

Photosynthesis > photophosphorylation > ATP synthase complex > assembly > assembly factor (CGL160) (1):
- Spipo19G0009000

Photosynthesis > photophosphorylation > ATP synthase complex > assembly > assembly factor (BFA1) (1):
Spipo24G0008500

Photosynthesis > photophosphorylation > ATP synthase complex > assembly > assembly factor (BFA3) (2):
- Spipo1G0105100
- Spipo1G0105000

Identifier: 1.1.9.3
Parent bin: Photosynthesis > photophosphorylation > ATP synthase complex
Child terms with annotated genes: Photosynthesis > photophosphorylation > ATP synthase complex > assembly > assembly factor (CGL160) (1); Photosynthesis > photophosphorylation > ATP synthase complex > assembly > assembly factor (BFA1) (1); Photosynthesis > photophosphorylation > ATP synthase complex > assembly > assembly factor (BFA3) (2)
